Streptomycin biosynthesis - Anser brachyrhynchus (Pink-footed goose)
KEGG pathway abrc00521
Organism: Anser brachyrhynchus (Pink-footed goose)
Derived from the reference map by orthology, which does not show that the pathway is active here.
Only part of this genome's gene assignments is listed here.
Class: Metabolism > Biosynthesis of other secondary metabolites

Reactions
  D-Glucose 1-phosphate <=> D-Glucose 6-phosphate (R08639, EC 5.4.2.2). Catalysed by phosphoglucomutase: PGM1 (308199337).
  D-Glucose 6-phosphate <=> 1D-myo-Inositol 3-phosphate (R07324, EC 5.5.1.4). Catalysed by myo-inositol-1-phosphate synthase: ISYNA1 (308182016).
  1D-myo-Inositol 3-phosphate => myo-Inositol. 1D-myo-Inositol 3-phosphate + H2O <=> myo-Inositol + Orthophosphate (R01187, EC 3.1.3.25). Catalysed by myo-inositol-1(or 4)-monophosphatase: IMPA1 (308189075), IMPA2 (308189832).
  D-Glucose => D-Glucose 6-phosphate. ATP + D-Glucose <=> ADP + D-Glucose 6-phosphate (R00299, EC 2.7.1.1). Catalysed by hexokinase: HK3 (308177604), LOC308182977 (308182977).
